Pyruvate metabolism - Myroides albus
KEGG pathway mals00620
Organism: Myroides albus (Prokaryotes > Bacteria > Bacteroidota > Myroides)
Derived from the reference map by orthology, which does not show that the pathway is active here.
Class: Metabolism > Carbohydrate metabolism

Pyruvate oxidation, pyruvate => acetyl-CoA (module M00307, complete in this genome)
Step 1: Pyruvate + Thiamin diphosphate => 2-(alpha-Hydroxyethyl)thiamine diphosphate. Pyruvate + Thiamin diphosphate <=> 2-(alpha-Hydroxyethyl)thiamine diphosphate + CO2 (R00014, EC 1.2.4.1). Catalysed by pyruvate dehydrogenase E1 component subunit alpha: pdhA (NWE55_05170); pyruvate dehydrogenase E1 component subunit beta: NWE55_10190.
Step 2: 2-(alpha-Hydroxyethyl)thiamine diphosphate + Enzyme N6-(lipoyl)lysine <=> [Dihydrolipoyllysine-residue acetyltransferase] S-acetyldihydrolipoyllysine + Thiamin diphosphate (R03270, EC 1.2.4.1). Catalysed by pyruvate dehydrogenase E1 component subunit alpha: pdhA; pyruvate dehydrogenase E1 component subunit beta: NWE55_10190.
Step 3: [Dihydrolipoyllysine-residue acetyltransferase] S-acetyldihydrolipoyllysine <=> Acetyl-CoA + Enzyme N6-(dihydrolipoyl)lysine. Acetyl-CoA + Enzyme N6-(dihydrolipoyl)lysine <=> CoA + [Dihydrolipoyllysine-residue acetyltransferase] S-acetyldihydrolipoyllysine (R02569, EC 2.3.1.12). Catalysed by pyruvate dehydrogenase E2 component (dihydrolipoyllysine-residue acetyltransferase): NWE55_05165.
Alternative to steps 1-3: Pyruvate => Acetyl-CoA. Pyruvate + CoA + NAD+ <=> Acetyl-CoA + CO2 + NADH + H+ (R00209, EC 1.2.1.104). Catalysed by pyruvate dehydrogenase E1 component subunit alpha: pdhA; pyruvate dehydrogenase E1 component subunit beta: NWE55_10190; dihydrolipoyl dehydrogenase: lpdA (NWE55_10800), lpdA (NWE55_15695); pyruvate dehydrogenase E2 component (dihydrolipoyllysine-residue acetyltransferase): NWE55_05165.
Step 4: Enzyme N6-(dihydrolipoyl)lysine <=> Enzyme N6-(lipoyl)lysine. Enzyme N6-(dihydrolipoyl)lysine + NAD+ <=> Enzyme N6-(lipoyl)lysine + NADH + H+ (R07618, EC 1.8.1.4). Catalysed by dihydrolipoyl dehydrogenase: lpdA.

Further reactions
(S)-Malate <=> Pyruvate + CO2. (S)-Malate + NADP+ <=> Pyruvate + CO2 + NADPH + H+ (R00216, EC 1.1.1.40). Catalysed by malate dehydrogenase (oxaloacetate-decarboxylating)(NADP+): NWE55_09690.
Oxaloacetate <=> (S)-Malate. (S)-Malate + NAD+ <=> Oxaloacetate + NADH + H+ (R00342, EC 1.1.1.37). Catalysed by malate dehydrogenase: mdh (NWE55_15045).
Phosphoenolpyruvate => Pyruvate. ATP + Pyruvate <=> ADP + Phosphoenolpyruvate (R00200, EC 2.7.1.40). Catalysed by pyruvate kinase: pyk (NWE55_08020).
Acetate <=> Acetyl adenylate. ATP + Acetate <=> Diphosphate + Acetyl adenylate (R00316, EC 6.2.1.1). Catalysed by acetyl-CoA synthetase: acs (NWE55_15320).
Acetyl adenylate <=> Acetyl-CoA. Acetyl adenylate + CoA <=> AMP + Acetyl-CoA (R00236, EC 6.2.1.1). Catalysed by acetyl-CoA synthetase: acs.
Acetyl-CoA => Acetoacetyl-CoA. 2 Acetyl-CoA <=> CoA + Acetoacetyl-CoA (R00238, EC 2.3.1.9). Catalysed by acetyl-CoA C-acetyltransferase: NWE55_03025.
Acetate <=> Acetyl-CoA. Succinyl-CoA + Acetate <=> Acetyl-CoA + Succinate (R10343, EC 2.8.3.18). Catalysed by succinyl-CoA:acetate CoA-transferase: NWE55_00055, NWE55_16555.
Acetyl-CoA => Malonyl-CoA. ATP + Acetyl-CoA + HCO3- <=> ADP + Orthophosphate + Malonyl-CoA (R00742, EC 6.4.1.2). Catalysed by acetyl-CoA carboxylase, biotin carboxylase subunit: accC (NWE55_06390), accC (NWE55_08230); acetyl-CoA carboxylase carboxyl transferase subunit alpha: NWE55_03125; acetyl-CoA carboxylase carboxyl transferase subunit beta: accD (NWE55_10135); acetyl-CoA carboxylase biotin carboxyl carrier protein: accB (NWE55_06385).
Acetyl-CoA => alpha-Isopropylmalate. alpha-Isopropylmalate + CoA <=> Acetyl-CoA + 3-Methyl-2-oxobutanoic acid + H2O (R01213, EC 2.3.3.13). Catalysed by 2-isopropylmalate synthase: NWE55_11690.
(R)-Lactate => Pyruvate. (R)-Lactate + Acceptor <=> Pyruvate + Reduced acceptor (R00297, EC 1.1.99.6). Catalysed by D-lactate dehydrogenase: NWE55_01320.
(R)-Lactate <=> Pyruvate. (R)-Lactate + NAD+ <=> Pyruvate + NADH + H+ (R00704, EC 1.1.1.28). Catalysed by D-lactate dehydrogenase: NWE55_09355.
Oxaloacetate <=> Phosphoenolpyruvate. ATP + Oxaloacetate <=> ADP + Phosphoenolpyruvate + CO2 (R00341, EC 4.1.1.49). Catalysed by phosphoenolpyruvate carboxykinase (ATP): pckA (NWE55_05865).
Phosphoenolpyruvate => Pyruvate. Nucleoside triphosphate + Pyruvate <=> NDP + Phosphoenolpyruvate (R02320, EC 2.7.1.40). Catalysed by pyruvate kinase: pyk.
(S)-Malate <=> Fumarate. (S)-Malate <=> Fumarate + H2O (R01082, EC 4.2.1.2). Catalysed by fumarate hydratase, class I: NWE55_08335; fumarate hydratase, class II: fumC (NWE55_02940).
(S)-Malate <=> Oxaloacetate. (S)-Malate + FAD <=> Oxaloacetate + FADH2 (R01257, EC 1.1.5.4). Catalysed by malate dehydrogenase (quinone): mqo (NWE55_00445).

Compounds on the reference map, across all species
Pyruvate; Acetyl-CoA; Acetate; Oxaloacetate; Succinate; Formate; Thiamin diphosphate; Phosphoenolpyruvate; Malonyl-CoA; Acetaldehyde; Fumarate; (S)-Malate; (S)-Lactate; Acetyl phosphate; (R)-Lactate; Acetoacetyl-CoA; (S)-Lactaldehyde; Ethanol; Methylglyoxal; (R)-Lactaldehyde; (R)-2-Hydroxybutane-1,2,4-tricarboxylate; (R)-2-Ethylmalate; alpha-Isopropylmalate; Acetylenedicarboxylate; (R)-S-Lactoylglutathione; 2-Hydroxyethylenedicarboxylate; 2-(alpha-Hydroxyethyl)thiamine diphosphate; Acetyl adenylate; 2-Propylmalate; Enzyme N6-(lipoyl)lysine; Enzyme N6-(dihydrolipoyl)lysine; [Dihydrolipoyllysine-residue acetyltransferase] S-acetyldihydrolipoyllysine

Modules complete in this genome
Pyruvate oxidation, pyruvate => acetyl-CoA (M00307)

Related pathways
Glycolysis / Gluconeogenesis; Citrate cycle (TCA cycle); Fatty acid biosynthesis; Alanine, aspartate and glutamate metabolism; Glycine, serine and threonine metabolism; Valine, leucine and isoleucine biosynthesis; Lysine biosynthesis; Glyoxylate and dicarboxylate metabolism; Propanoate metabolism; Butanoate metabolism; Nicotinate and nicotinamide metabolism
